Organism: Coffea canephora
Source: MapMan bin assignment (PLAZA 5.0)

Component cpTatC (1):
Cc11_g09270

Component Tha4 (1):
Cc02_g30710

Component HCF106 (1):
Cc02_g02590

MapMan bin: Protein translocation > chloroplast > thylakoid membrane Tat translocation system
Identifier: 23.1.6
Parent bin: Protein translocation > chloroplast
Child terms with annotated genes: Protein translocation > chloroplast > thylakoid membrane Tat translocation system > component cpTatC (1); Protein translocation > chloroplast > thylakoid membrane Tat translocation system > component Tha4 (1); Protein translocation > chloroplast > thylakoid membrane Tat translocation system > component HCF106 (1)
